Tetrahydrofolate biosynthesis in Anoxybacteroides voinovskiense

Class: Cofactor biosynthesis. Proteins placed by automatic annotation (unreviewed entries).

Sub-pathway: 2-amino-4-hydroxy-6-hydroxymethyl-7,8-dihydropteridine diphosphate from 7,8-dihydroneopterin triphosphate
Step 3 of 4: dihydroneopterin aldolase (EC 4.1.2.25). Genes: GGR02_002790 (A0A840DTK7)
  7,8-dihydroneopterin = 6-hydroxymethyl-7,8-dihydropterin + glycolaldehyde [RHEA:10540]
Step 4 of 4: 2-amino-4-hydroxy-6-hydroxymethyldihydropteridine diphosphokinase (EC 2.7.6.3). Genes: GGR02_002789 (A0A840DTX8)
  6-hydroxymethyl-7,8-dihydropterin + ATP = (7,8-dihydropterin-6-yl)methyl diphosphate + AMP + H(+) [RHEA:11412]

Sub-pathway: 7,8-dihydrofolate from 2-amino-4-hydroxy-6-hydroxymethyl-7,8-dihydropteridine diphosphate and 4-aminobenzoate
Step 1 of 2: dihydropteroate synthase (EC 2.5.1.15). Genes: GGR02_002791 (A0A840DPJ7)
  (7,8-dihydropterin-6-yl)methyl diphosphate + 4-aminobenzoate = 7,8-dihydropteroate + diphosphate [RHEA:19949]

Sub-pathway: 5,6,7,8-tetrahydrofolate from 7,8-dihydrofolate
Step 1 of 1: dihydrofolate reductase (EC 1.5.1.3). Genes: GGR02_000048 (A0A840DLD7)
  (6S)-5,6,7,8-tetrahydrofolate + NADP(+) = 7,8-dihydrofolate + NADPH + H(+) [RHEA:15009]
